Organism: Brassica oleracea
Source: MapMan bin assignment (PLAZA 5.0)

Genes assigned to this bin (2):
- BolC4t26162H
- BolC1t02242H

MapMan bin: Amino acid metabolism > biosynthesis > glutamate family > histidine > imidazoleglycerol-phosphate synthase
Identifier: 4.1.1.2.5
Parent bin: Amino acid metabolism > biosynthesis > glutamate family > histidine
